Exchange and demand reactions in Candidatus Ureaplasma intestinipullorum
Subsystem of SRR22360838_bin.6 (ParkinsonLab/Chicken_microbiome), a genome-scale metabolic model of Candidatus Ureaplasma intestinipullorum. It holds 91 reactions.

Boundary reactions, extracellular space, leaves the system: H2O; Glycochenodeoxycholate; Chenodiol; Glycocholate; Cholate; NH3; Cd2+; H+; CO2; O2; 5-Methylthio-D-ribose; Acetate; Propionate; (R)-1,2-Propanediol; 1,2-Propanediol; Acetaldehyde; HCN; DMSO; Methyl sulfide; Ethanol; Formaldehyde; D-Glyceraldehyde; H2O2; H2S; H2; indol; Molybdate; Nitrous oxide; NO; Propanal; (CH3)3NO; MTTL; Methane; CO; Methanol; N2; hn; n-Butanol; Acetone; 1,3-Propanediol; D-Glucose; Citrate; Succinate; Cadaverine; Maltose; Adenosine.
Boundary reactions, extracellular space, both ways: Glycine; Phosphate; Mn2+; Co2+; BIOT; Riboflavin; Ca2+; Na+; K+; Mg; Folate; Urea; Cl-; Zn2+; Cu2+; Fe2+; fe3; L-Lysine; L-Threonine; L-Methionine; L-Cysteine; L-Tryptophan; L-Isoleucine; L-Leucine; L-Phenylalanine; L-Tyrosine; L-Histidine; L-Arginine; L-Asparagine; L-Glutamate; Myristic acid; Palmitate; Pyridoxol; PAN; Choline; Sulfate; Sucrose; Melitose; Stachyose; Xylose; Maltohexaose; Maltoundecaose; N-Acetyl-D-glucosamine.
Boundary reactions, cytosol, leaves the system: p-Cresol; Biomass.